Protein modification > phosphorylation > CMGC protein kinase superfamily > CDK protein kinase families > protein kinase (CDKE/CDK8)
Trifolium pratense, MapMan bin assignment (PLAZA 5.0)

Identifier: 18.4.3.1.5
Parent bin: Protein modification > phosphorylation > CMGC protein kinase superfamily > CDK protein kinase families

Genes assigned to this bin (1):
- TPR.G7861
